Heparin biosynthesis in Sphaeramia orbicularis

Class: Glycan metabolism. Proteins placed by automatic annotation (unreviewed entries).

Member: heparosan-N-sulfate-glucuronate 5-epimerase (EC 5.1.3.17). Genes: glceb (A0A673BB06)
  [heparosan-N-sulfate](n) = [heparan-N-sulfate](n) [RHEA:20197]
Member: [heparan sulfate]-glucosamine N-sulfotransferase (EC 2.8.2.8). Genes: ndst1a (A0A672ZEU1)
  alpha-D-glucosaminyl-[heparan sulfate](n) + 3'-phosphoadenylyl sulfate = N-sulfo-alpha-D-glucosaminyl-[heparan sulfate](n) + adenosine 3',5'-bisphosphate + 2 H(+) [RHEA:21980]
Other members. Genes: ndst3 (A0A672Y3M3), ndst2a (A0A673BRQ5)
